Tryptophan metabolism - Anopheles maculipalpis
KEGG pathway amap00380
Organism: Anopheles maculipalpis (Eukaryotes > Animals > Insects > Diptera)
Derived from the reference map by orthology, which does not show that the pathway is active here.
Only part of this genome's gene assignments is listed here.
Class: Metabolism > Amino acid metabolism

Melatonin biosynthesis, animals, tryptophan => serotonin => melatonin (module M00037, partly present):
(1) L-Tryptophan => 5-Hydroxy-L-tryptophan. Tetrahydrobiopterin + L-Tryptophan + Oxygen <=> 5-Hydroxy-L-tryptophan + Dihydrobiopterin + H2O (R01814, EC 1.14.16.4). Catalysed by tryptophan 5-monooxygenase: Trhn (126560951).
(2) 5-Hydroxy-L-tryptophan => Serotonin. 5-Hydroxy-L-tryptophan <=> Serotonin + CO2 (R02701, EC 4.1.1.28). Catalysed by aromatic-L-amino-acid/L-tryptophan decarboxylase: 126564591.
(3) Serotonin => N-Acetylserotonin. Acetyl-CoA + Serotonin <=> CoA + N-Acetylserotonin (R02911, EC 2.3.1.87). Catalysed by arylalkylamine N-acetyltransferase: 126565184.
(4) N-Acetylserotonin => Melatonin. Reaction R03130.

Further reactions:
* L-Tryptophan => L-Formylkynurenine. L-Tryptophan + Oxygen <=> L-Formylkynurenine (R00678, EC 1.13.11.11). Catalysed by tryptophan 2,3-dioxygenase: vermilion (126558246).
* L-Formylkynurenine => L-Kynurenine. L-Formylkynurenine + H2O <=> Formate + L-Kynurenine (R01959, EC 3.5.1.9). Catalysed by arylformamidase: 126560485.
* L-Kynurenine => 3-Hydroxy-L-kynurenine. L-Kynurenine + Oxygen + NADPH + H+ <=> 3-Hydroxy-L-kynurenine + NADP+ + H2O (R01960, EC 1.14.13.9). Catalysed by kynurenine 3-monooxygenase: cn (126562146).
* L-Tryptophan => Tryptamine. L-Tryptophan <=> Tryptamine + CO2 (R00685, EC 4.1.1.105, 4.1.1.28). Catalysed by aromatic-L-amino-acid/L-tryptophan decarboxylase: 126564591.
* 3-Hydroxyanthranilate => Cinnavalininate. 2 3-Hydroxyanthranilate + 4 Oxygen <=> Cinnavalininate + 2 Superoxide + 2 Hydrogen peroxide + 2 H+ (R02670, EC 1.11.1.6). Catalysed by catalase: 126562091.
* Indole-3-acetaldehyde => Indole-3-acetate. Indole-3-acetaldehyde + NAD+ + H2O <=> Indole-3-acetate + NADH + H+ (R02678, EC 1.2.1.3). Catalysed by aldehyde dehydrogenase (NAD+): Aldh (126557768), 126557866, 126565151; aldehyde dehydrogenase family 7 member A1: Aldh7A1 (126557019).
* Formylanthranilate => Anthranilate. Formylanthranilate + H2O <=> Formate + Anthranilate (R00988, EC 3.5.1.9). Catalysed by arylformamidase: 126560485.
* L-Kynurenine => 4-(2-Aminophenyl)-2,4-dioxobutanoate. L-Kynurenine + 2-Oxoglutarate <=> 4-(2-Aminophenyl)-2,4-dioxobutanoate + L-Glutamate (R01956, EC 2.6.1.7). Catalysed by kynurenine---oxoglutarate transaminase / cysteine-S-conjugate beta-lyase / glutamine---phenylpyruvate transaminase: Kyat (126568202).
* 3-Hydroxy-L-kynurenine => 4-(2-Amino-3-hydroxyphenyl)-2,4-dioxobutanoate. 3-Hydroxy-L-kynurenine + 2-Oxoglutarate <=> 4-(2-Amino-3-hydroxyphenyl)-2,4-dioxobutanoate + L-Glutamate (R04171, EC 2.6.1.7). Catalysed by kynurenine---oxoglutarate transaminase / cysteine-S-conjugate beta-lyase / glutamine---phenylpyruvate transaminase: Kyat.
* 3-Hydroxykynurenamine => 4,8-Dihydroxyquinoline. 3-Hydroxykynurenamine + Oxygen <=> 4,8-Dihydroxyquinoline + Ammonia + Hydrogen peroxide (R04907, EC 1.4.3.4). Catalysed by monoamine oxidase: shps (126556064).
* 2-Oxoadipate => Glutaryl-CoA. 2-Oxoadipate + CoA + NAD+ <=> Glutaryl-CoA + CO2 + NADH + H+ (R01933, EC 1.2.1.-). Catalysed by dihydrolipoyl dehydrogenase: 126568145; 2-oxoglutarate dehydrogenase E2 component (dihydrolipoamide succinyltransferase): 126557861; 2-oxoadipate dehydrogenase E1 component: 126567971.
* Glutaryl-CoA => Crotonoyl-CoA. Glutaryl-CoA + Electron-transferring flavoprotein <=> Crotonoyl-CoA + Reduced electron-transferring flavoprotein + CO2 (R02488, EC 1.3.8.6). Catalysed by glutaryl-CoA dehydrogenase: 126564729.
* Crotonoyl-CoA => (S)-3-Hydroxybutanoyl-CoA. (S)-3-Hydroxybutanoyl-CoA <=> Crotonoyl-CoA + H2O (R03026, EC 4.2.1.17). Catalysed by enoyl-CoA hydratase: Echs1 (126556240); enoyl-CoA hydratase / long-chain 3-hydroxyacyl-CoA dehydrogenase: Mtpalpha (126564157).
* (S)-3-Hydroxybutanoyl-CoA => Acetoacetyl-CoA. (S)-3-Hydroxybutanoyl-CoA + NAD+ <=> Acetoacetyl-CoA + NADH + H+ (R01975, EC 1.1.1.35). Catalysed by 3-hydroxyacyl-CoA dehydrogenase: 126568388, 126568398.
* Acetoacetyl-CoA => Acetyl-CoA. 2 Acetyl-CoA <=> CoA + Acetoacetyl-CoA (R00238, EC 2.3.1.9). Catalysed by acetyl-CoA C-acetyltransferase: Acat2 (126558235), Acat1 (126567451).
* 5-Hydroxy-N-formylkynurenine => 5-Hydroxykynurenine. 5-Hydroxy-N-formylkynurenine + H2O <=> 5-Hydroxykynurenine + Formate (R04911, EC 3.5.1.9). Catalysed by arylformamidase: 126560485.
* 5-Hydroxykynurenine => 5-Hydroxykynurenamine. 5-Hydroxykynurenamine + CO2 <=> 5-Hydroxykynurenine (R04909, EC 4.1.1.28). Catalysed by aromatic-L-amino-acid/L-tryptophan decarboxylase: 126564591.
* 5-Hydroxykynurenamine => 4,6-Dihydroxyquinoline. 5-Hydroxykynurenamine + H2O + Oxygen <=> 4,6-Dihydroxyquinoline + Ammonia + Hydrogen peroxide + H2O (R04908, EC 1.4.3.4). Catalysed by monoamine oxidase: shps.
* Serotonin => 5-Hydroxyindoleacetaldehyde. Serotonin + H2O + Oxygen <=> 5-Hydroxyindoleacetaldehyde + Ammonia + Hydrogen peroxide (R02908, EC 1.4.3.4). Catalysed by monoamine oxidase: shps.
* 5-Hydroxyindoleacetaldehyde => 5-Hydroxyindoleacetate. 5-Hydroxyindoleacetaldehyde + NAD+ + H2O <=> 5-Hydroxyindoleacetate + H+ + NADH (R04903, EC 1.2.1.3). Catalysed by aldehyde dehydrogenase (NAD+): Aldh, 126557866, 126565151; aldehyde dehydrogenase family 7 member A1: Aldh7A1.
* Tryptamine => Indole-3-acetaldehyde. Tryptamine + H2O + Oxygen <=> Indole-3-acetaldehyde + Ammonia + Hydrogen peroxide (R02173, EC 1.4.3.4). Catalysed by monoamine oxidase: shps.
